MapMan bin: Vesicle trafficking > Coat protein II (COPII) coatomer machinery > coat protein complex > Sec23/24 cargo adaptor subcomplex > Sec23 component
Species: Cyanidioschyzon merolae
Database: MapMan bin assignment (Mercator4 X4, Ensembl Plants 39)
Identifier: 22.4.1.3.1
Parent bin: Vesicle trafficking > Coat protein II (COPII) coatomer machinery > coat protein complex > Sec23/24 cargo adaptor subcomplex

Genes assigned to this bin (1):
- CYME_CMF170C (vesicle coat complex COPII, subunit Sec23)
